EMBL GEMs Deinococcus reticulitermitis CGMCC 1 10218: Cofactor and Prosthetic Group Biosynthesis
Organism: Deinococcus reticulitermitis CGMCC 1 10218
94 reactions and 79 genes.
The model file names no subsystems; reactions are grouped by the subsystem or pathway that their identifiers have in BiGG, VMH, KEGG or MetaCyc, so a group may be only a fragment of its pathway.

1. 4-amino-4-deoxychorismate synthase (ADCS), EC 2.6.1.85
   Chorismate + L-Glutamine → 4-amino-4-deoxychorismate + L-Glutamate  (cytosol)

2. 4-aminobenzoate synthase (ADCL), EC 4.1.3.38
   4-amino-4-deoxychorismate → 4-Aminobenzoate + H+ + Pyruvate  (cytosol)
   Genes: WP_092265413.1

3. Dihydropteroate synthase (DHPS2), EC 2.5.1.15
   4-Aminobenzoate + 6-hydroxymethyl-dihydropterin pyrophosphate → Dihydropteroate + Diphosphate  (cytosol)
   Genes: WP_092264578.1

4. Dihydrofolate synthase (DHFS), EC 6.3.2.17
   ATP + Dihydropteroate + L-Glutamate → ADP + 7,8-Dihydrofolate + H+ + Phosphate  (cytosol)
   Genes: WP_092265520.1

5. Dihydrofolate reductase (DHFR), EC 1.5.1.3
   7,8-Dihydrofolate + H+ + NADPH ⇌ NADP+ + 5,6,7,8-Tetrahydrofolate  (cytosol)
   Genes: WP_092264489.1

6. 1-deoxy-D-xylulose 5-phosphate synthase (DXPS), EC 2.2.1.7
   Glyceraldehyde 3-phosphate + H+ + Pyruvate → CO2 + 1-deoxy-D-xylulose 5-phosphate  (cytosol)
   Genes: WP_092265459.1

7. 1-deoxy-D-xylulose reductoisomerase (DXPRIi), EC 1.1.1.267
   1-deoxy-D-xylulose 5-phosphate + H+ + NADPH → 2-C-methyl-D-erythritol 4-phosphate + NADP+  (cytosol)
   Genes: WP_092264937.1

8. 2-C-methyl-D-erythritol 4-phosphate cytidylyltransferase (MEPCT), EC 2.7.7.60
   2-C-methyl-D-erythritol 4-phosphate + CTP + H+ → 4-(cytidine 5'-diphospho)-2-C-methyl-D-erythritol + Diphosphate  (cytosol)
   Genes: WP_092264453.1

9. 4-(cytidine 5'-diphospho)-2-C-methyl-D-erythritol kinase (CDPMEK), EC 2.7.1.148
   4-(cytidine 5'-diphospho)-2-C-methyl-D-erythritol + ATP → 2-phospho-4-(cytidine 5'-diphospho)-2-C-methyl-D-erythritol + ADP + H+  (cytosol)
   Genes: WP_092264454.1

10. 2-C-methyl-D-erythritol 2,4-cyclodiphosphate synthase (MECDPS), EC 4.6.1.12
   2-phospho-4-(cytidine 5'-diphospho)-2-C-methyl-D-erythritol → 2-C-methyl-D-erythritol 2,4-cyclodiphosphate + CMP  (cytosol)
   Genes: WP_092265214.1

11. 2C-methyl-D-erythritol 2,4 cyclodiphosphate dehydratase (MECDPDH2)
   2-C-methyl-D-erythritol 2,4-cyclodiphosphate + NADH → 1-hydroxy-2-methyl-2-(E)-butenyl 4-diphosphate + H2O + NAD+  (cytosol)
   Genes: WP_092265621.1

12. 1-hydroxy-2-methyl-2-(E)-butenyl 4-diphosphate reductase (dmpp) (DMPPS), EC 1.17.1.2
   H+ + 1-hydroxy-2-methyl-2-(E)-butenyl 4-diphosphate + NADH → Dimethylallyl diphosphate + H2O + NAD+  (cytosol)
   Genes: WP_092263845.1 or WP_092264097.1

13. Dimethylallyltranstransferase (DMATT), EC 2.5.1.1
   Dimethylallyl diphosphate + Isopentenyl diphosphate → Geranyl diphosphate + Diphosphate  (cytosol)
   Genes: WP_092262947.1

14. Geranyltranstransferase (GRTT), EC 2.5.1.10
   Geranyl diphosphate + Isopentenyl diphosphate → Farnesyl diphosphate + Diphosphate  (cytosol)
   Genes: WP_092262947.1 or WP_092263891.1 or WP_092264443.1

15. Heme O synthase (HEMEOS), EC 2.5.1.-
   Farnesyl diphosphate + H2O + Protoheme → Heme O + Diphosphate  (cytosol)
   Genes: WP_092265270.1

16. Octaprenyl pyrophosphate synthase (OCTDPS), EC 2.5.1.90
   Farnesyl diphosphate + 5 Isopentenyl diphosphate → All-trans-Octaprenyl diphosphate + 5 Diphosphate  (cytosol)
   Genes: WP_092264209.1

17. 1,4-dihydroxy-2-naphthoate octaprenyltransferase (DHNAOT)
   1,4-Dihydroxy-2-naphthoate + All-trans-Octaprenyl diphosphate → 2-Demethylmenaquinone 8 + CO2 + H+ + Diphosphate  (cytosol)

18. S-adenosylmethione:2-demethylmenaquinone methyltransferase (AMMQT8_2)
   2-Demethylmenaquinone 8 + S-Adenosyl-L-methionine → S-Adenosyl-L-homocysteine + H+ + Menaquinone 8  (cytosol)
   Genes: WP_092265293.1

19. Isopentenyl-diphosphate D-isomerase (IPDDI), EC 5.3.3.2
   Isopentenyl diphosphate ⇌ Dimethylallyl diphosphate  (cytosol)
   Genes: WP_092262952.1

20. 1-hydroxy-2-methyl-2-(E)-butenyl 4-diphosphate reductase (ipdp) (IPDPS), EC 1.17.1.2
   H+ + 1-hydroxy-2-methyl-2-(E)-butenyl 4-diphosphate + NADH → H2O + Isopentenyl diphosphate + NAD+  (cytosol)
   Genes: WP_092263845.1 or WP_092264097.1

21. Pyridoxine 5'-phosphate synthase (PDX5PS)
   1-deoxy-D-xylulose 5-phosphate + NAD+ + O-Phospho-4-hydroxy-L-threonine → CO2 + H+ + 2 H2O + NADH + Pyridoxine 5'-phosphate + Phosphate  (cytosol)

22. Pyridoxine 5'-phosphate oxidase (PDX5POi), EC 1.4.3.5
   O2 + Pyridoxine 5'-phosphate → Hydrogen peroxide + Pyridoxal 5'-phosphate  (cytosol)
   Genes: WP_092263804.1 or WP_092265031.1

23. D-alanine transaminase (ALATA_D2)
   D-Alanine + Pyridoxal 5'-phosphate → Pyridoxamine 5'-phosphate + Pyruvate  (cytosol)
   Genes: WP_092264471.1

24. Hypothetical enyme (HYPOE), EC 3.1.3.74
   H2O + Pyridoxamine 5'-phosphate → Phosphate + Pyridoxamine  (cytosol)

25. Pyridoxamine kinase (PYDAMK), EC 2.7.1.35
   ATP + Pyridoxamine → ADP + H+ + Pyridoxamine 5'-phosphate  (cytosol)
   Genes: WP_092264225.1

26. Pyridoxamine 5'-phosphate oxidase (PYAM5PO), EC 1.4.3.5
   H2O + O2 + Pyridoxamine 5'-phosphate → Hydrogen peroxide + Ammonium + Pyridoxal 5'-phosphate  (cytosol)
   Genes: WP_092263804.1 or WP_092265031.1

27. Alanine transaminase (ALATA_L2)
   L-Alanine + Pyridoxal 5'-phosphate → Pyridoxamine 5'-phosphate + Pyruvate  (cytosol)
   Genes: WP_092264471.1

28. Pyridoxal 5-phosphate phosphatase (PYDXPP), EC 3.1.3.74
   H2O + Pyridoxal 5'-phosphate → Phosphate + Pyridoxal  (cytosol)
   Genes: WP_092264225.1 or WP_092265139.1

29. Pyridoxal kinase (PYDXK), EC 2.7.1.35
   ATP + Pyridoxal → ADP + H+ + Pyridoxal 5'-phosphate  (cytosol)
   Genes: WP_092264225.1

30. Pyridoxine 5-phosphate phosphatase (PDXPP), EC 3.1.3.74
   H2O + Pyridoxine 5'-phosphate → Phosphate + Pyridoxine  (cytosol)
   Genes: WP_092264225.1 or WP_092265139.1

31. Pyridoxine kinase (PYDXNK), EC 2.7.1.35
   ATP + Pyridoxine → ADP + H+ + Pyridoxine 5'-phosphate  (cytosol)
   Genes: WP_092264225.1

32. Glutamyl-tRNA synthetase (GLUTRS), EC 6.1.1.24
   ATP + L-Glutamate + TRNA (Glu) → AMP + L-Glutamyl-tRNA(Glu) + Diphosphate  (cytosol)
   Genes: WP_092263599.1 or WP_092263858.1

33. Glutamyl-tRNA reductase (GLUTRR), EC 1.2.1.70
   L-Glutamyl-tRNA(Glu) + H+ + NADPH → L-Glutamate 1-semialdehyde + NADP+ + TRNA (Glu)  (cytosol)
   Genes: WP_092263515.1

34. Glutamate-1-semialdehyde aminotransferase (G1SAT), EC 5.4.3.8
   L-Glutamate 1-semialdehyde ⇌ 5-Amino-4-oxopentanoate  (cytosol)
   Genes: WP_092264508.1

35. Porphobilinogen synthase (PPBNGS), EC 4.2.1.24
   2 5-Amino-4-oxopentanoate → H+ + 2 H2O + Porphobilinogen  (cytosol)
   Genes: WP_092263842.1

36. Hydroxymethylbilane synthase (HMBS), EC 4.3.1.8
   H2O + 4 Porphobilinogen → Hydroxymethylbilane + 4 Ammonium  (cytosol)
   Genes: WP_092264566.1

37. Uroporphyrinogen-III synthase (UPP3S), EC 4.2.1.75
   Hydroxymethylbilane → H2O + Uroporphyrinogen III  (cytosol)
   Genes: WP_092264057.1 or WP_092264711.1

38. Uroporphyrinogen decarboxylase (uroporphyrinogen III) (UPPDC1), EC 4.1.1.37
   4 H+ + Uroporphyrinogen III → 4 CO2 + Coproporphyrinogen III  (cytosol)
   Genes: WP_092262602.1

39. Coproporphyrinogen oxidase (O2 required) (CPPPGO), EC 1.3.3.3
   Coproporphyrinogen III + 2 H+ + O2 → 2 CO2 + 2 H2O + Protoporphyrinogen IX  (cytosol)
   Genes: WP_092264358.1

40. Protoporphyrinogen oxidase (aerobic) (PPPGO), EC 1.3.3.4
   1.5 O2 + Protoporphyrinogen IX → 3 H2O + Protoporphyrin  (cytosol)
   Genes: WP_092262599.1

41. Ferrochelatase (FCLT), EC 4.99.1.1
   Fe2+ + Protoporphyrin → 2 H+ + Protoheme  (cytosol)

42. O-Phospho-4-hydroxy-L-threonine:2-oxoglutarate aminotransferase (OHPBAT), EC 2.6.1.52
   L-Glutamate + 2-Oxo-3-hydroxy-4-phosphobutanoate ⇌ 2-Oxoglutarate + O-Phospho-4-hydroxy-L-threonine  (cytosol)

43. S-adenosylmethione:2-demthylmenaquinole methyltransferase (menaquinone 8) (AMMQLT8), EC 2.1.1.163
   2-Demethylmenaquinol 8 + S-Adenosyl-L-methionine → S-Adenosyl-L-homocysteine + H+ + Menaquinol 8  (cytosol)
   Genes: WP_092264424.1 or WP_092264444.1

44. Aspartate 1-decarboxylase (ASP1DC), EC 4.1.1.15
   L-Aspartate + H+ → Beta-Alanine + CO2  (cytosol)
   Genes: WP_092263266.1

45. Pantothenate synthase (PANTS), EC 6.3.2.1
   Beta-Alanine + ATP + (R)-Pantoate → AMP + H+ + (R)-Pantothenate + Diphosphate  (cytosol)
   Genes: WP_092263767.1

46. Pantothenate kinase (PNTK), EC 2.7.1.33
   ATP + (R)-Pantothenate → D-4'-Phosphopantothenate + ADP + H+  (cytosol)
   Genes: WP_092264406.1 or WP_092265463.1

47. Phosphopantothenate-cysteine ligase (PPNCL2), EC 6.3.2.5
   D-4'-Phosphopantothenate + CTP + L-Cysteine → N-((R)-4-Phosphopantothenoyl)-L-cysteine + CMP + H+ + Diphosphate  (cytosol)
   Genes: WP_092263907.1

48. Phosphopantothenoylcysteine decarboxylase (PPCDC), EC 4.1.1.36
   N-((R)-4-Phosphopantothenoyl)-L-cysteine + H+ → CO2 + Pantetheine 4'-phosphate  (cytosol)
   Genes: WP_092263907.1

49. Pantetheine-phosphate adenylyltransferase (PTPATi), EC 2.7.7.3
   ATP + H+ + Pantetheine 4'-phosphate → Dephospho-CoA + Diphosphate  (cytosol)
   Genes: WP_092265469.1

50. Dephospho-CoA kinase (DPCOAK), EC 2.7.1.24
   ATP + Dephospho-CoA → ADP + CoA + H+  (cytosol)
   Genes: WP_092262846.1

51. Biotin synthase (BTS3r), EC 2.8.1.6
   Dethiobiotin + 2 Sulfur ⇌ Biotin + Hydrogen sulfide  (cytosol)

52. 3,4-Dihydroxy-2-butanone-4-phosphate synthase (DB4PS), EC 4.1.99.12
   D-Ribulose 5-phosphate → 3,4-dihydroxy-2-butanone 4-phosphate + Formate + H+  (cytosol)
   Genes: WP_092264400.1

53. Riboflavin synthase (RBFSa), EC 2.5.1.78
   4-(1-D-Ribitylamino)-5-aminouracil + 3,4-dihydroxy-2-butanone 4-phosphate → 6,7-Dimethyl-8-(1-D-ribityl)lumazine + 2 H2O + Phosphate  (cytosol)
   Genes: WP_092264403.1

54. Riboflavin synthase (RBFSb), EC 2.5.1.9
   2 6,7-Dimethyl-8-(1-D-ribityl)lumazine → 4-(1-D-Ribitylamino)-5-aminouracil + Riboflavin  (cytosol)
   Genes: WP_092264399.1 or WP_092264403.1

55. Riboflavin kinase (RBFK), EC 2.7.1.26
   ATP + Riboflavin → ADP + FMN + H+  (cytosol)
   Genes: WP_092263652.1 or WP_092264993.1

56. FMN adenylyltransferase (FMNAT), EC 2.7.7.2
   ATP + FMN + H+ → FAD + Diphosphate  (cytosol)
   Genes: WP_092263652.1

57. FMN reductase (FMNRx), EC 1.5.1.42
   FMN + H+ + NADH → Reduced FMN + NAD+  (cytosol)
   Genes: WP_092264266.1

58. Erythrose 4-phosphate dehydrogenase (E4PD), EC 1.2.1.72
   D-Erythrose 4-phosphate + H2O + NAD+ ⇌ 4-Phospho-D-erythronate + 2 H+ + NADH  (cytosol)
   Genes: WP_092264959.1

59. Erythronate 4-phosphate (4per) dehydrogenase (PERD), EC 1.1.1.290
   4-Phospho-D-erythronate + NAD+ ⇌ H+ + NADH + 2-Oxo-3-hydroxy-4-phosphobutanoate  (cytosol)
   Genes: WP_092262858.1

60. GDP diphosphokinase (GDPDPK), EC 2.7.6.5
   ATP + GDP → AMP + H+ + Guanosine 3',5'-bis(diphosphate)  (cytosol)
   Genes: WP_092263692.1

61. Guanosine-3',5'-bis(diphosphate) 3'-diphosphatase (PPGPPDP), EC 3.1.7.2
   H2O + Guanosine 3',5'-bis(diphosphate) → GDP + Diphosphate  (cytosol)
   Genes: WP_092262533.1

62. Glutathione oxidoreductase (GTHOr), EC 1.8.1.7
   Oxidized glutathione + H+ + NADPH ⇌ 2 Reduced glutathione + NADP+  (cytosol)

63. GTP cyclohydrolase I (GTPCI), EC 3.5.4.16
   GTP + H2O → 2-Amino-4-hydroxy-6-(erythro-1,2,3-trihydroxypropyl)dihydropteridine triphosphate + Formate + H+  (cytosol)
   Genes: WP_092264583.1

64. Dihydroneopterin triphosphate pyrophosphatase (DNTPPA), EC 3.6.1.67
   2-Amino-4-hydroxy-6-(erythro-1,2,3-trihydroxypropyl)dihydropteridine triphosphate + H2O → Dihydroneopterin monophosphate + H+ + Diphosphate  (cytosol)
   Genes: WP_092262443.1 or WP_092262502.1 or WP_092263463.1 or WP_092264553.1 or WP_092264891.1 or WP_092265547.1

65. Dihydroneopterin monophosphate dephosphorylase (DNMPPA), EC 3.6.1.-
   Dihydroneopterin monophosphate + H2O → Dihydroneopterin + Phosphate  (cytosol)
   Genes: WP_092262502.1 or WP_092265547.1

66. Dihydroneopterin aldolase reversible (DHNPA2r), EC 4.1.2.25
   Dihydroneopterin ⇌ 6-hydroxymethyl dihydropterin + Glycolaldehyde  (cytosol)
   Genes: WP_092264940.1

67. 6-hydroxymethyl-dihydropterin pyrophosphokinase (HPPK2), EC 2.7.6.3
   6-hydroxymethyl dihydropterin + ATP → 6-hydroxymethyl-dihydropterin pyrophosphate + AMP + H+  (cytosol)
   Genes: WP_092265832.1

68. GTP cyclohydrolase II (25drapp) (GTPCII2), EC 3.5.4.25
   GTP + 3 H2O → 2,5-Diamino-6-(ribosylamino)-4-(3H)-pyrimidinone 5'-phosphate + Formate + 2 H+ + Diphosphate  (cytosol)
   Genes: WP_092264400.1

69. Diaminohydroxyphosphoribosylaminopryrimidine deaminase (25drapp) (DHPPDA2), EC 3.5.4.26
   2,5-Diamino-6-(ribosylamino)-4-(3H)-pyrimidinone 5'-phosphate + H+ + H2O → 5-Amino-6-(5'-phosphoribosylamino)uracil + Ammonium  (cytosol)
   Genes: WP_092264398.1

70. 5-amino-6-(5-phosphoribosylamino)uracil reductase (APRAUR), EC 1.1.1.193
   5-Amino-6-(5'-phosphoribosylamino)uracil + H+ + NADPH → 5-Amino-6-(5'-phosphoribitylamino)uracil + NADP+  (cytosol)
   Genes: WP_092264398.1

71. Pyrimidine phosphatase (PMDPHT), EC 3.1.3.-
   5-Amino-6-(5'-phosphoribitylamino)uracil + H2O → 4-(1-D-Ribitylamino)-5-aminouracil + Phosphate  (cytosol)

72. GTP diphosphokinase (GTPDPK), EC 2.7.6.5
   ATP + GTP → AMP + Guanosine 3'-diphosphate 5'-triphosphate + H+  (cytosol)
   Genes: WP_092263692.1 or WP_092265104.1

73. Guanosine 3'-diphosphate 5'-triphosphate 3'-diphosphatase (GDPTPDP), EC 3.1.7.2
   Guanosine 3'-diphosphate 5'-triphosphate + H2O → GTP + Diphosphate  (cytosol)
   Genes: WP_092262533.1

74. Isochorismate synthase (ICHORS), EC 5.4.4.2
   Chorismate ⇌ Isochorismate  (cytosol)

75. Lipoyl(octanoyl) transferase (LIPOCT)
   H+ + Octanoyl-ACP (n-C8:0ACP) → Acyl carrier protein + Octanoate (protein bound)  (cytosol)
   Genes: WP_092264195.1

76. Lipoate synthase (LIPOS)
   [4Fe-4S] iron-sulfur cluster + 2 S-Adenosyl-L-methionine + H+ + NAD+ + Octanoate (protein bound) → [2Fe-2S] iron-sulfur cluster + 2 5'-Deoxyadenosine + 2 Fe2+ + Lipoate (protein bound) + 2 L-Methionine + NADH  (cytosol)
   Genes: WP_092264038.1

77. Biotin synthase (BTS5)
   [2Fe-2S] iron-sulfur cluster + S-Adenosyl-L-methionine + Dethiobiotin → [2Fe-1S] desulfurated iron-sulfur cluster + Biotin + 5'-Deoxyadenosine + H+ + L-Methionine  (cytosol)

78. ISC [2Fe-2S] regeneration (I2FE2SR)
   [2Fe-1S] desulfurated iron-sulfur cluster + IscS with bound sulfur + IscU scaffold protein → 4 H+ + IscS sulfur acceptor protein + IscU with bound [2Fe-2S] cluster  (cytosol)
   Genes: WP_092265677.1 and WP_092265761.1

79. ISC Cysteine desulfuration (ICYSDS)
   L-Cysteine + IscS sulfur acceptor protein → L-Alanine + IscS with bound sulfur  (cytosol)
   Genes: WP_092265761.1

80. ISC [2Fe-2S] Synthesis II (I2FE2SS2)
   FADH2 + 2 Fe2+ + 2 IscS with bound sulfur + IscU with bound [2Fe-2S] cluster → FAD + 6 H+ + 2 IscS sulfur acceptor protein + IscU with two bound [2Fe-2S] clusters  (cytosol)
   Genes: WP_092265677.1 and WP_092265761.1

81. ISC [4Fe-4S] Reduction (I4FE4SR)
   FADH2 + 2 H+ + IscU with two bound [2Fe-2S] clusters → FAD + IscU with bound [4Fe-4S] cluster  (cytosol)
   Genes: WP_092265677.1 or (WP_092265677.1 and WP_092265761.1)

82. ISC [4Fe-4S] Transfer (I4FE4ST)
   4 H+ + IscU with bound [4Fe-4S] cluster → [4Fe-4S] iron-sulfur cluster + IscU scaffold protein  (cytosol)
   Genes: (WP_092263290.1 and WP_092265677.1) or (WP_092265677.1 and WP_092265761.1)

83. ISC [2Fe-2S] Transfer (I2FE2ST)
   4 H+ + IscU with bound [2Fe-2S] cluster → [2Fe-2S] iron-sulfur cluster + IscU scaffold protein  (cytosol)
   Genes: (WP_092263290.1 and WP_092265677.1) or (WP_092265677.1 and WP_092265761.1)

84. 5'-deoxyadenosine nuclosidase (5DOAN)
   5'-Deoxyadenosine + H2O → 5'-deoxyribose + Adenine  (cytosol)
   Genes: WP_092265149.1

85. 3-methyl-2-oxobutanoate hydroxymethyltransferase (MOHMT), EC 2.1.2.11
   3-Methyl-2-oxobutanoate + H2O + 5,10-Methylenetetrahydrofolate → 2-Dehydropantoate + 5,6,7,8-Tetrahydrofolate  (cytosol)
   Genes: WP_092265271.1

86. 2-dehydropantoate 2-reductase (DPR), EC 1.1.1.169
   2-Dehydropantoate + H+ + NADPH → NADP+ + (R)-Pantoate  (cytosol)
   Genes: WP_092262562.1

87. NAD diphosphatase (NADDP), EC 3.6.1.9
   H2O + NAD+ → AMP + 2 H+ + NMN  (cytosol)
   Genes: WP_092263863.1

88. Nicotinamide-nucleotide adenylyltransferase (NMNAT), EC 2.7.7.18
   ATP + H+ + NMN → NAD+ + Diphosphate  (cytosol)
   Genes: WP_092264823.1

89. NAD synthase (nh3) (NADS1), EC 6.3.1.5
   ATP + Deamino-NAD+ + Ammonium → AMP + H+ + NAD+ + Diphosphate  (cytosol)
   Genes: WP_092264772.1

90. Nicotinic acid mononucleotide pyrophosphorylase (NAMNPP), EC 6.3.4.21
   ATP + H2O + Nicotinate + 5-Phospho-alpha-D-ribose 1-diphosphate → ADP + Nicotinate D-ribonucleotide + Phosphate + Diphosphate  (cytosol)
   Genes: WP_092264770.1

91. O-succinylbenzoate-CoA synthase (SUCBZS), EC 4.2.1.113
   2-Succinyl-6-hydroxy-2,4-cyclohexadiene-1-carboxylate → H2O + O-Succinylbenzoate  (cytosol)
   Genes: WP_092263464.1

92. O-succinylbenzoate-CoA ligase (SUCBZL), EC 6.2.1.26
   ATP + CoA + O-Succinylbenzoate → AMP + Diphosphate + O-Succinylbenzoyl-CoA  (cytosol)
   Genes: WP_092264246.1

93. Thiamine kinase (TMK), EC 2.7.1.89
   ATP + Thiamin → ADP + H+ + Thiamin monophosphate  (cytosol)

94. Thiamine-phosphate kinase (TMPK), EC 2.7.4.16
   ATP + Thiamin monophosphate → ADP + Thiamine diphosphate  (cytosol)